Photobacterium_phosphoreum_S22_bc18_testmultiplegenomes (TheMEMOLab/SalmonMicrobialGenomeAtlas_SMGA): Glycolysis / Gluconeogenesis
Organism: Photobacterium phosphoreum
19 reactions and 34 genes.
The model file names no subsystems; reactions are grouped by the subsystem or pathway that their identifiers have in BiGG, VMH, KEGG or MetaCyc, so a group may be only a fragment of its pathway.

1. ATP oxaloacetate carboxy lyase transphosphorylatingphosphoenolpyruvate forming, EC 4.1.1.49
   ATP + Oxaloacetate => ADP + CO2 + Phosphoenolpyruvate  (cytosol)
   Genes: Photobacterium_phosphoreum_S22_bc18__testmultiplegenomes.RAST.CDS.2711

2. ATP pyruvate 2 O phosphotransferase, EC 2.7.1.40
   H+ + ADP + Phosphoenolpyruvate => ATP + Pyruvate  (cytosol)
   Genes: Photobacterium_phosphoreum_S22_bc18__testmultiplegenomes.RAST.CDS.608 or Photobacterium_phosphoreum_S22_bc18__testmultiplegenomes.RAST.CDS.2950

3. pyruvate thiamin diphosphate acetaldehydetransferase decarboxylating, EC 1.2.4.1, 2.2.1.6, 4.1.1.1
   H+ + Pyruvate + Thiamine diphosphate => CO2 + Hydroxy ethyl Thiamin diphosphate  (cytosol)
   Genes: Photobacterium_phosphoreum_S22_bc18__testmultiplegenomes.RAST.CDS.1459 or ((Photobacterium_phosphoreum_S22_bc18__testmultiplegenomes.RAST.CDS.2618 or Photobacterium_phosphoreum_S22_bc18__testmultiplegenomes.RAST.CDS.2948) and (Photobacterium_phosphoreum_S22_bc18__testmultiplegenomes.RAST.CDS.2619 or Photobacterium_phosphoreum_S22_bc18__testmultiplegenomes.RAST.CDS.2947)) or Photobacterium_phosphoreum_S22_bc18__testmultiplegenomes.RAST.CDS.4319 or Photobacterium_phosphoreum_S22_bc18__testmultiplegenomes.RAST.CDS.2202

4. R00755, EC 4.1.1.1
   Hydroxy ethyl Thiamin diphosphate => Thiamine diphosphate + Acetaldehyde  (cytosol)
   Genes: Photobacterium_phosphoreum_S22_bc18__testmultiplegenomes.RAST.CDS.4319

5. Acetaldehyde NAD plus oxidoreductase, EC 1.2.1.3, 1.2.1.5
   H2O + NAD+ + Acetaldehyde => 2 H+ + NADH + Acetate  (cytosol)
   Genes: Photobacterium_phosphoreum_S22_bc18__testmultiplegenomes.RAST.CDS.3578

6. Acetate CoA ligase AMP forming, EC 6.2.1.1
   ATP + CoA + Acetate => H+ + Diphosphate + AMP + Acetyl-CoA  (cytosol)
   Genes: Photobacterium_phosphoreum_S22_bc18__testmultiplegenomes.RAST.CDS.2777 or Photobacterium_phosphoreum_S22_bc18__testmultiplegenomes.RAST.CDS.2778

7. Acetaldehyde NADP plus oxidoreductase, EC 1.2.1.3, 1.2.1.4, 1.2.1.5
   H2O + NADP+ + Acetaldehyde => 2 H+ + NADPH + Acetate  (cytosol)
   Genes: Photobacterium_phosphoreum_S22_bc18__testmultiplegenomes.RAST.CDS.1909 or Photobacterium_phosphoreum_S22_bc18__testmultiplegenomes.RAST.CDS.4267 or Photobacterium_phosphoreum_S22_bc18__testmultiplegenomes.RAST.CDS.4013

8. ethanol NAD plus oxidoreductase, EC 1.1.1.1, 1.1.1.71
   NAD+ + Ethanol <=> H+ + NADH + Acetaldehyde  (cytosol)
   Genes: Photobacterium_phosphoreum_S22_bc18__testmultiplegenomes.RAST.CDS.493 or Photobacterium_phosphoreum_S22_bc18__testmultiplegenomes.RAST.CDS.535 or Photobacterium_phosphoreum_S22_bc18__testmultiplegenomes.RAST.CDS.2144 or Photobacterium_phosphoreum_S22_bc18__testmultiplegenomes.RAST.CDS.4280 or Photobacterium_phosphoreum_S22_bc18__testmultiplegenomes.RAST.CDS.2151 or Photobacterium_phosphoreum_S22_bc18__testmultiplegenomes.RAST.CDS.4279

9. R03270, EC 1.2.4.1
   Hydroxy ethyl Thiamin diphosphate + Lipoamide => Thiamine diphosphate + S-Acetyldihydrolipoamide  (cytosol)
   Genes: Photobacterium_phosphoreum_S22_bc18__testmultiplegenomes.RAST.CDS.2202

10. acetyl CoA enzyme N6 dihydrolipoyllysine S acetyltransferase, EC 2.3.1.12
   CoA + S-Acetyldihydrolipoamide => Acetyl-CoA + Dihydrolipoamide  (cytosol)
   Genes: Photobacterium_phosphoreum_S22_bc18__testmultiplegenomes.RAST.CDS.2201

11. S Lactate NAD plus oxidoreductase, EC 1.1.1.27
   NAD+ + L-Lactate <=> H+ + Pyruvate + NADH  (cytosol)
   Genes: Photobacterium_phosphoreum_S22_bc18__testmultiplegenomes.RAST.CDS.1118

12. 2 phospho D glycerate hydro lyase phosphoenolpyruvate forming, EC 4.2.1.11
   D-Glycerate 2-phosphate <=> H2O + Phosphoenolpyruvate  (cytosol)
   Genes: Photobacterium_phosphoreum_S22_bc18__testmultiplegenomes.RAST.CDS.2099

13. alpha D Glucose 1 phosphate 1 6 phosphomutase, EC 5.4.2.2, 5.4.2.5
   D-Glucose 1-phosphate <=> D-Glucose 6-phosphate  (cytosol)
   Genes: Photobacterium_phosphoreum_S22_bc18__testmultiplegenomes.RAST.CDS.435

14. D glyceraldehyde 3 phosphate aldose ketose isomerase, EC 5.3.1.1
   Glyceraldehyde 3-phosphate <=> Dihydroxyacetone phosphate  (cytosol)
   Genes: Photobacterium_phosphoreum_S22_bc18__testmultiplegenomes.RAST.CDS.2405

15. D glyceraldehyde 3 phosphate NAD plus oxidoreductase phosphorylating, EC 1.2.1.12, 1.2.1.59
   Phosphate + NAD+ + Glyceraldehyde 3-phosphate <=> H+ + NADH + 3-Phospho-D-glyceroyl phosphate  (cytosol)
   Genes: Photobacterium_phosphoreum_S22_bc18__testmultiplegenomes.RAST.CDS.1740 or Photobacterium_phosphoreum_S22_bc18__testmultiplegenomes.RAST.CDS.1423

16. ATP 3 phospho D glycerate 1 phosphotransferase, EC 2.7.2.3
   ATP + 3-Phospho-D-glycerate <=> ADP + 3-Phospho-D-glyceroyl phosphate  (cytosol)
   Genes: Photobacterium_phosphoreum_S22_bc18__testmultiplegenomes.RAST.CDS.2140

17. 2 Phospho D glycerate 2 3 phosphomutase, EC 5.4.2.1, 5.4.2.11, 5.4.2.12
   D-Glycerate 2-phosphate <=> 3-Phospho-D-glycerate  (cytosol)
   Genes: Photobacterium_phosphoreum_S22_bc18__testmultiplegenomes.RAST.CDS.945 or Photobacterium_phosphoreum_S22_bc18__testmultiplegenomes.RAST.CDS.2417

18. D glucose 1 epimerase, EC 5.1.3.3
   D-Glucose <=> glc_bD  (cytosol)
   Genes: Photobacterium_phosphoreum_S22_bc18__testmultiplegenomes.RAST.CDS.1394

19. beta D Glucose 6 phosphate ketol isomerase, EC 5.3.1.9
   Beta D glucose 6 phosphate <=> D-Fructose 6-phosphate  (cytosol)
   Genes: Photobacterium_phosphoreum_S22_bc18__testmultiplegenomes.RAST.CDS.2830

Genes: Photobacterium_phosphoreum_S22_bc18__testmultiplegenomes.RAST.CDS.1459, Photobacterium_phosphoreum_S22_bc18__testmultiplegenomes.RAST.CDS.2618, Photobacterium_phosphoreum_S22_bc18__testmultiplegenomes.RAST.CDS.2948, Photobacterium_phosphoreum_S22_bc18__testmultiplegenomes.RAST.CDS.2619, Photobacterium_phosphoreum_S22_bc18__testmultiplegenomes.RAST.CDS.2947, Photobacterium_phosphoreum_S22_bc18__testmultiplegenomes.RAST.CDS.4319, Photobacterium_phosphoreum_S22_bc18__testmultiplegenomes.RAST.CDS.2202, Photobacterium_phosphoreum_S22_bc18__testmultiplegenomes.RAST.CDS.608, Photobacterium_phosphoreum_S22_bc18__testmultiplegenomes.RAST.CDS.2950, Photobacterium_phosphoreum_S22_bc18__testmultiplegenomes.RAST.CDS.2777, Photobacterium_phosphoreum_S22_bc18__testmultiplegenomes.RAST.CDS.2778, Photobacterium_phosphoreum_S22_bc18__testmultiplegenomes.RAST.CDS.2711, Photobacterium_phosphoreum_S22_bc18__testmultiplegenomes.RAST.CDS.2099, Photobacterium_phosphoreum_S22_bc18__testmultiplegenomes.RAST.CDS.1118, Photobacterium_phosphoreum_S22_bc18__testmultiplegenomes.RAST.CDS.3578, Photobacterium_phosphoreum_S22_bc18__testmultiplegenomes.RAST.CDS.1909, Photobacterium_phosphoreum_S22_bc18__testmultiplegenomes.RAST.CDS.4267, Photobacterium_phosphoreum_S22_bc18__testmultiplegenomes.RAST.CDS.4013, Photobacterium_phosphoreum_S22_bc18__testmultiplegenomes.RAST.CDS.493, Photobacterium_phosphoreum_S22_bc18__testmultiplegenomes.RAST.CDS.535, Photobacterium_phosphoreum_S22_bc18__testmultiplegenomes.RAST.CDS.2144, Photobacterium_phosphoreum_S22_bc18__testmultiplegenomes.RAST.CDS.4280, Photobacterium_phosphoreum_S22_bc18__testmultiplegenomes.RAST.CDS.2151, Photobacterium_phosphoreum_S22_bc18__testmultiplegenomes.RAST.CDS.4279, Photobacterium_phosphoreum_S22_bc18__testmultiplegenomes.RAST.CDS.435, Photobacterium_phosphoreum_S22_bc18__testmultiplegenomes.RAST.CDS.2405, Photobacterium_phosphoreum_S22_bc18__testmultiplegenomes.RAST.CDS.1740, Photobacterium_phosphoreum_S22_bc18__testmultiplegenomes.RAST.CDS.1423, Photobacterium_phosphoreum_S22_bc18__testmultiplegenomes.RAST.CDS.2140, Photobacterium_phosphoreum_S22_bc18__testmultiplegenomes.RAST.CDS.945, Photobacterium_phosphoreum_S22_bc18__testmultiplegenomes.RAST.CDS.2417, Photobacterium_phosphoreum_S22_bc18__testmultiplegenomes.RAST.CDS.1394, Photobacterium_phosphoreum_S22_bc18__testmultiplegenomes.RAST.CDS.2201, Photobacterium_phosphoreum_S22_bc18__testmultiplegenomes.RAST.CDS.2830